# Mycolic acid biosynthesis - Trueperella bernardiae
KEGG pathway tber00074
Organism: Trueperella bernardiae (Prokaryotes > Bacteria > Actinomycetota > Trueperella)
The steps and any description are KEGG's general ones. This genome's genes are matched to them by orthology.
Only part of this genome's gene assignments is listed here.
Class: Metabolism > Lipid metabolism

[Reactions]
Acetyl-CoA => Malonyl-CoA. ATP + Acetyl-CoA + HCO3- <=> ADP + Orthophosphate + Malonyl-CoA (R00742, EC 6.4.1.2). Catalysed by acetyl-CoA/propionyl-CoA/long-chain acyl-CoA carboxylase, biotin carboxylase, biotin carboxyl carrier protein: QPC17_02515.
Malonyl-CoA + Acyl-carrier protein => Malonyl-[acyl-carrier protein]. Malonyl-CoA + Acyl-carrier protein <=> CoA + Malonyl-[acyl-carrier protein] (R01626, EC 2.3.1.-). Catalysed by fatty acid synthase, bacteria type: QPC17_02525.
Very-long-chain acyl-CoA => Very-long-chain alpha-carboxyacyl-CoA. ATP + Very-long-chain acyl-CoA + HCO3- <=> ADP + Orthophosphate + Very-long-chain alpha-carboxyacyl-CoA (R13256, EC 6.4.1.-). Catalysed by acetyl-CoA/propionyl-CoA/long-chain acyl-CoA carboxylase, biotin carboxylase, biotin carboxyl carrier protein: QPC17_02515.
Apo-[acyl-carrier protein] => Acyl-carrier protein. CoA + Apo-[acyl-carrier protein] <=> Adenosine 3',5'-bisphosphate + Acyl-carrier protein (R01625, EC 2.7.8.7). Catalysed by holo-[acyl-carrier protein] synthase: QPC17_02530.
